Tricarboxylic acid cycle in Tenacibaculum caenipelagi

Class: Carbohydrate metabolism. Proteins placed by automatic annotation (unreviewed entries).

Sub-pathway: (S)-malate from fumarate
Step 1 of 1: fumarate hydratase (EC 4.2.1.2). Genes: fumC (DFQ07_1413, A0A4R6TGY5)
  (S)-malate = fumarate + H2O [RHEA:12460]

Sub-pathway: isocitrate from oxaloacetate
Step 1 of 2: citrate synthase (unknown stereospecificity) (EC 2.3.3.16); citrate (Si)-synthase (EC 2.3.3.1). Genes: DFQ07_0346 (A0A4R6TIR2)
  oxaloacetate + acetyl-CoA + H2O = citrate + CoA + H(+) [RHEA:16845]
Step 2 of 2: aconitate hydratase (EC 4.2.1.3). Genes: DFQ07_0025 (A0A4R6THC2)
  citrate = D-threo-isocitrate [RHEA:10336]

Sub-pathway: succinate from succinyl-CoA (ligase route)
Step 1 of 1: succinate--CoA ligase (ADP-forming) (EC 6.2.1.5); succinate--CoA ligase (GDP-forming) (EC 6.2.1.4). Genes: sucC (DFQ07_2264, A0A4R6TA34), sucD (DFQ07_1956, A0A4R6TC18)
  succinate + ATP + CoA = succinyl-CoA + ADP + phosphate [RHEA:17661]
  GTP + succinate + CoA = succinyl-CoA + GDP + phosphate [RHEA:22120]
